A KEGG organism pathway
Organism: Empidonax traillii (willow flycatcher) (Eukaryotes > Animals > Birds > Passeriformes)
Genes are placed on KEGG's reference pathway by orthology. The organism may not use every step.

## Interactions and regulation (reference wiring, genes placed by orthology)
TNFRSF14 activates TRAF2/TRAF5.
TRAF2/TRAF5 acts indirectly on CHUK/IKBKB (phosphorylation).
CHUK/IKBKB phosphorylates NFKBIA.
ITGB3 activates SRC.
SRC activates SYK.
SYK activates CARD9.
TLR2 activates MYD88.
MYD88 activates the complex of IRAK4 + TRAF6.
The complex of IRAK4 + TRAF6 activates CHUK and the complex of TAB1/TAB2 + MAP3K7.
The complex of TAB1/TAB2 + MAP3K7 activates CHUK/IKBKB.
CHUK activates IRF7.
NFKB1 induces expression of BIRC2 and NFKB1.
TLR3 activates TICAM1.
TICAM1 activates the complex of IRAK4 + TRAF6.
NFKB1 induces expression of IL1B, 114063796 [CCL5], IL6 and IL12A/IL12B/114068872 [IL12B].
RIGI activates MAVS.
MAVS activates the complex of IRAK4 + TRAF6 and TRAF3.
TRAF3 activates the complex of IKBKE + TBK1.
The complex of IKBKE + TBK1 activates IRF7 by phosphorylation.
IFIH1 activates MAVS.
CGAS activates Cyclic GMP-AMP.
Cyclic GMP-AMP activates STING1.
STING1 binds TBK1.
TBK1 activates IRF7.
EIF2AK2 phosphorylates EIF2S1.
PPP1CC/PPP1CA/PPP1CB inhibits EIF2S1 by dephosphorylation.
IFNG/114073130 [IFNG] activates IFNGR1/114072364 [IFNGR2].
IFNGR1/114072364 [IFNGR2] binds JAK1/JAK2.
JAK1/JAK2 activates STAT1 by phosphorylation.
STAT1 induces expression of EIF2AK2.
IFNAR1/IFNAR2 binds JAK1.
JAK1 activates STAT1/STAT2 by phosphorylation.
STAT1/STAT2 induces expression of EIF2AK2.
SOCS3 inhibits JAK1.
114071915 [ABCB2]/114071916 [ABCB3]/114072929 [ABCB3] binds PDIA3.
PDIA3 binds 114071143 [MHC1] group (114071143 [MHC1], 114071895 [MHC1], 114072751 [MHC1], 114072838 [MHC1]).
114071143 [MHC1] group binds B2M.
CD74 binds 114071642 [MHC2] group (114071642 [MHC2], 114072272 [MHC2], 114073674 [MHC2], 114073678 [MHC2]).
SRPK1 activates SRSF1 group (SRSF1, SRSF2, SRSF3, SRSF5, SRSF6, SRSF4, SRSF7, 114061336 [SRSF4_5_6], 114060058 [SRSF7]) by phosphorylation.
PIK3CD group (PIK3CD, PIK3CB, PIK3CA, PIK3R1, 114062212 [PIK3R1_2_3], 114069500 [PIK3R1_2_3]) activates Phosphatidylinositol-3,4,5-trisphosphate.
Phosphatidylinositol-3,4,5-trisphosphate activates AKT3/AKT1.
AKT3/AKT1 inhibits the complex of TSC1 + TSC2.
The complex of TSC1 + TSC2 inhibits RHEB.
RHEB activates MTOR.
MTOR inhibits EIF4EBP1.
FASLG activates FAS.
FAS activates FADD.
FADD activates 114055714 [CASP8]/114055715 [CASP8].
114055714 [CASP8]/114055715 [CASP8] activates CASP3 and BID.
BID activates BAK1.
BAK1 activates 114063690 [CYC]/114064043 [CYC].
114063690 [CYC]/114064043 [CYC] activates CASP9.
CASP9 activates CASP3.
TNFRSF1A indirectly activates TRADD.
TRADD activates FADD.
BCL2 inhibits BAK1.
APAF1 activates CASP9.

## Genes
PIK3CD (114056876): LOW QUALITY PROTEIN: phosphatidylinositol 4,5-bisphosphate 3-kinase catalytic subunit delta isoform [K00922; EC 2.7.1.153]
PIK3CB (114057709): phosphatidylinositol 4,5-bisphosphate 3-kinase catalytic subunit beta isoform [K00922; EC 2.7.1.153]
PIK3CA (114062399): phosphatidylinositol 4,5-bisphosphate 3-kinase catalytic subunit alpha isoform [K00922; EC 2.7.1.153]
APAF1 (114065277): apoptotic protease-activating factor 1 isoform X1 [K02084]
BCL2 (114065315): apoptosis regulator Bcl-2 [K02161]
CASP3 (114055579): caspase-3 [K02187; EC 3.4.22.56]
FADD (114070411): FAS-associated death domain protein [K02373]
NFKB1 (114068171): nuclear factor NF-kappa-B p105 subunit [K02580]
PIK3R1 (114056772): phosphatidylinositol 3-kinase regulatory subunit alpha isoform X1 [K02649]
114062212: phosphatidylinositol 3-kinase regulatory subunit gamma isoform X1 [K02649]
114069500: phosphatidylinositol 3-kinase regulatory subunit beta-like [K02649]
TNFRSF1A (114062554): tumor necrosis factor receptor superfamily member 1A [K03158]
TRADD (114067239): tumor necrosis factor receptor type 1-associated DEATH domain protein [K03171]
TRAF2 (114064144): TNF receptor-associated factor 2 [K03173; EC 2.3.2.27]
TRAF3 (114062306): TNF receptor-associated factor 3 [K03174]
TRAF6 (114056738): TNF receptor-associated factor 6 [K03175; EC 2.3.2.27]
EIF2S1 (114062528): eukaryotic translation initiation factor 2 subunit 1 [K03237]
EIF2B1 (114054960): translation initiation factor eIF-2B subunit alpha [K03239]
EIF2B5 (114060821): translation initiation factor eIF-2B subunit epsilon [K03240]
EIF2B3 (114061996): translation initiation factor eIF-2B subunit gamma [K03241]
EIF2B4 (114068689): translation initiation factor eIF-2B subunit delta [K03680]
EIF2B2 (114056010): translation initiation factor eIF-2B subunit beta [K03754]
C5 (114058497): complement C5 [K03994]
FASLG (114063951): tumor necrosis factor ligand superfamily member 6 [K04389]
FAS (114055892): tumor necrosis factor receptor superfamily member 6 [K04390]
114055714: caspase-8-like isoform X1 [K04398; EC 3.4.22.61]
114055715: caspase-8-like [K04398; EC 3.4.22.61]
CASP9 (114068717): caspase-9 [K04399; EC 3.4.22.62]
TAB1 (114055360): TAK1-binding protein 1 [K04403]
TAB2 (114059183): TAK1-binding protein 2 [K04404]
MAP3K7 (114057792): mitogen-activated protein kinase kinase kinase 7 [K04427; EC 2.7.11.25]
JAK2 (114056124): Janus kinase 2 [K04447; EC 2.7.10.2]
AKT3 (114059171): RAC-gamma serine/threonine-protein kinase [K04456; EC 2.7.11.1]
AKT1 (114066717): RAC-alpha serine/threonine-protein kinase isoform X1 [K04456; EC 2.7.11.1]
CHUK (114067570): inhibitor of nuclear factor kappa-B kinase subunit alpha [K04467; EC 2.7.11.10]
IL1B (114070272): interleukin 1 beta [K04519]
BCL2L1 (114063044): bcl-2-like protein 1 [K04570]
IFNG (114062162): interferon gamma [K04687]
114073130: interferon gamma [K04687]
SOCS3 (114060367): suppressor of cytokine signaling 3 [K04696]
BID (114069005): BH3-interacting domain death agonist [K04726]
MYD88 (114065146): myeloid differentiation primary response protein MyD88 [K04729]
IRAK4 (114061965): interleukin-1 receptor-associated kinase 4 [K04733; EC 2.7.11.1]
NFKBIA (114065291): NF-kappa-B inhibitor alpha [K04734]
IFNAR1 (114071602): interferon receptor 1 [K05130]
IFNAR2 (114071273): interferon receptor 2 [K05131]
IFNGR1 (114059495): interferon gamma receptor 1 [K05132]
114072364: interferon gamma receptor 2 [K05133]
TNFRSF14 (114063156): tumor necrosis factor receptor superfamily member 14 [K05152]
TLR3 (114067780): toll-like receptor 3 [K05401]
IL6 (114063967): interleukin 6 [K05405]
IL12A (114062930): interleukin 12A [K05406]
TBK1 (114059395): serine\/threonine-protein kinase TBK1 [K05410; EC 2.7.11.10]
IL12B (114067346): interleukin 12B [K05425]
114068872: interleukin 12B [K05425]
114071915: antigen peptide transporter 1-like [K05653; EC 7.4.2.14]
114071916: antigen peptide transporter 2-like [K05654; EC 7.4.2.14]
114072929: antigen peptide transporter 2-like [K05654; EC 7.4.2.14]
SRC (114058090): proto-oncogene tyrosine-protein kinase Src isoform X1 [K05704; EC 2.7.10.2]
TICAM1 (114067891): toll-like receptor adapter molecule 1 [K05842]
SYK (114067715): spleen tyrosine kinase [K05855; EC 2.7.10.2]
114067815: poliovirus receptor-related protein 1 [K06081]
PPP1CC (114055006): serine/threonine-protein phosphatase PP1-gamma catalytic subunit [K06269; EC 3.1.3.16]
PPP1CA (114063365): serine/threonine-protein phosphatase PP1-alpha catalytic subunit [K06269; EC 3.1.3.16]
PPP1CB (114064849): serine/threonine-protein phosphatase PP1-beta catalytic subunit [K06269; EC 3.1.3.16]
ITGB3 (114066945): integrin beta-3 isoform X1 [K06493]
CD74 (114063185): CD74 antigen [K06505]
114071143: class I histocompatibility antigen, F10 alpha chain-like [K06751]
114071895: class I histocompatibility antigen, F10 alpha chain-like [K06751]
114072751: class I histocompatibility antigen, F10 alpha chain-like [K06751]
114072838: class I histocompatibility antigen, F10 alpha chain-like [K06751]
114071642: class II histocompatibility antigen, B-L beta chain-like [K06752]
114072272: LOW QUALITY PROTEIN: HLA class II histocompatibility antigen, DRB1-4 beta chain-like [K06752]
114073674: class II histocompatibility antigen, B-L beta chain-like [K06752]
114073678: H-2 class II histocompatibility antigen, I-E beta chain-like [K06752]
MTOR (114056898): serine/threonine-protein kinase mTOR isoform X1 [K07203; EC 2.7.11.1]
EIF4EBP1 (114066482): eukaryotic translation initiation factor 4E-binding protein 1 isoform X1 [K07205]
TSC1 (114073788): hamartin isoform X1 [K07206]
TSC2 (114064312): tuberin isoform X1 [K07207]
RHEB (114062390): GTP-binding protein Rheb isoform X1 [K07208]
IKBKB (114066442): inhibitor of nuclear factor kappa-B kinase subunit beta isoform X1 [K07209; EC 2.7.11.10]
IKBKE (114063148): inhibitor of nuclear factor kappa-B kinase subunit epsilon [K07211; EC 2.7.11.10]
PTPN11 (114062648): tyrosine-protein phosphatase non-receptor type 11 [K07293; EC 3.1.3.48]
114071019: tyrosine-protein phosphatase non-receptor type 11 [K07293; EC 3.1.3.48]
B2M (114060225): beta-2-microglobulin [K08055]
PDIA3 (114064277): protein disulfide-isomerase A3 [K08056; EC 5.3.4.1]
114063690: cytochrome c [K08738]
114064043: LOW QUALITY PROTEIN: cytochrome c, somatic A-like [K08738]
POU2F1 (114059610): POU domain transcription factor, class 2 [K09364]
POU2F3 (114070751): POU domain transcription factor, class 2 [K09364]
IRF7 (114068489): interferon regulatory factor 7 [K09447]
TRAF5 (114066923): TNF receptor-associated factor 5 [K09849]
PML (114059791): E3 SUMO-protein ligase PML [K10054; EC 2.3.2.-]
114060460: E3 SUMO-protein ligase PML [K10054; EC 2.3.2.-]
TLR2 (114066323): toll-like receptor 2 [K10159]
JAK1 (114061064): Janus kinase 1 [K11217; EC 2.7.10.2]
STAT1 (114057449): signal transducer and activator of transcription 1 [K11220]
STAT2 (114070775): signal transducer and activator of transcription 2 [K11221]
114063796: C-C motif chemokine 5 [K12499]
RIGI (114057888): ATP-dependent RNA helicase DDX58 [K12646; EC 5.6.2.6]
IFIH1 (114073731): interferon-induced helicase C domain-containing protein 1 [K12647; EC 5.6.2.6]
MAVS (114067785): mitochondrial antiviral-signaling protein [K12648]
STING1 (114059797): stimulator of interferon genes protein [K12654]
CARD9 (114059115): caspase recruitment domain-containing protein 9 [K12794]
ALYREF (114060368): THO complex subunit 4 [K12881]
SRSF1 (114057479): serine/arginine-rich splicing factor 1 [K12890]
SRSF2 (114058587): serine/arginine-rich splicing factor 2/8 [K12891]
SRSF3 (114064410): serine/arginine-rich splicing factor 3 [K12892]
SRSF5 (114055495): serine/arginine-rich splicing factor 4/5/6 [K12893]
SRSF6 (114059719): serine/arginine-rich splicing factor 4/5/6 [K12893]
114061336: serine/arginine-rich splicing factor 4/5/6 [K12893]
SRSF4 (114069764): serine/arginine-rich splicing factor 4/5/6 [K12893]
SRSF7 (114060052): serine/arginine-rich splicing factor 7 [K12896]
114060058: serine/arginine-rich splicing factor 7 [K12896]
BAK1 (114064072): bcl-2 homologous antagonist/killer [K14021]
SRPK1 (114065758): serine/threonine-protein kinase SRPK1 [K15409; EC 2.7.11.1]
BIRC2 (114067044): baculoviral IAP repeat-containing protein 2/3 [K16060]
EIF2AK2 (114065176): eukaryotic translation initiation factor 2-alpha kinase 2 [K16195; EC 2.7.11.1]
CGAS (114057629): cyclic GMP-AMP synthase [K17834; EC 2.7.7.86]
HCFC2 (114060730): host cell factor 2 [K27390]

Name of this pathway: Herpes simplex virus 1 infection - Empidonax traillii (willow flycatcher)
KEGG pathway etl05168
Class: Human Diseases > Infectious disease: viral

Herpes simplex virus 1(HSV-1) is a common human pathogen, which initially infects orofacial mucosal surfaces. The virus replicates in epithelial cells at these sites, causing clinically overt disease characterized by vesicular lesions. HSV-1 then penetrates to the nervous system and establishes latency in sensory neurons. Throughout the lifetime of the host, HSV-1 may reactivate from its latent state and reinitiate a lytic infection cycle. HSV-1 has developed various mechanisms to escape its host innate immune responses and increased its capacity to replicate and to persist. ICP34.5, ICP0, ICP27, Us11 and Vhs (UL41) are the proteins involved in viral interference.
